# Enzyme classification > EC_1 oxidoreductases

Organism: Avicennia marina
Source: MapMan bin assignment (PLAZA 5.0)

Enzyme classification > EC_1 oxidoreductases > EC_1.1 oxidoreductase acting on CH-OH group of donor (72):
- MSTRG.13595
- MSTRG.26389
- MSTRG.8104
- MSTRG.16302
- MSTRG.24051
- MSTRG.4277
- MSTRG.25289
- MSTRG.19063
- MSTRG.6688
- MSTRG.7552
- MSTRG.15640
- MSTRG.1161
- MSTRG.19552
- MSTRG.17245
- MSTRG.7554
- MSTRG.19644
- MSTRG.19750
- MSTRG.16519
- MSTRG.18482
- MSTRG.19065
- MSTRG.12656
- MSTRG.18973
- MSTRG.8988
- MSTRG.19069
- MSTRG.21879
- MSTRG.13275
- MSTRG.22816
- MSTRG.10599
- MSTRG.1162
- MSTRG.24069
- MSTRG.638
- MSTRG.7556
- MSTRG.1151
- MSTRG.17248
- MSTRG.3155
- MSTRG.20810
- MSTRG.11304
- MSTRG.1148
- MSTRG.9752
- MSTRG.24514
- MSTRG.637
- MSTRG.1160
- MSTRG.3125
- MSTRG.7549
- MSTRG.26044
- MSTRG.1337
- MSTRG.7553
- MSTRG.9377
- MSTRG.15678
- MSTRG.1159
- MSTRG.3677
- MSTRG.3722
- MSTRG.1135
- MSTRG.1150
- MSTRG.7551
- MSTRG.7557
- MSTRG.17246
- MSTRG.2608
- MSTRG.22925
- MSTRG.4249
- MSTRG.13093
- MSTRG.10931
- MSTRG.26890
- MSTRG.3822
- MSTRG.20811
- MSTRG.640
- MSTRG.17244
- MSTRG.13743
- MSTRG.14805
- MSTRG.17247
- MSTRG.639
- MSTRG.13981

Enzyme classification > EC_1 oxidoreductases > EC_1.10 oxidoreductase acting on diphenol or related substance as donor (33):
- MSTRG.24942
- MSTRG.1131
- MSTRG.8817
- MSTRG.24482
- MSTRG.21331
- MSTRG.25538
- MSTRG.23786
- MSTRG.28090
- MSTRG.12076
- MSTRG.4564
- MSTRG.15401
- MSTRG.25291
- MSTRG.22126
- MSTRG.9231
- MSTRG.21300
- MSTRG.27423
- MSTRG.17891
- MSTRG.7629
- MSTRG.27300
- MSTRG.8920
- MSTRG.15997
- MSTRG.7628
- MSTRG.12814
- MSTRG.8354
- MSTRG.891
- MSTRG.17892
- MSTRG.190
- MSTRG.24224
- MSTRG.126
- MSTRG.232
- MSTRG.2553
- MSTRG.19043
- MSTRG.16940

Enzyme classification > EC_1 oxidoreductases > EC_1.13 oxidoreductase acting on single donor with incorporation of molecular oxygen (oxygenase) (8):
- MSTRG.11873
- MSTRG.16480
- MSTRG.17968
- MSTRG.27993
- MSTRG.27994
- MSTRG.27995
- MSTRG.4021
- MSTRG.9994

Enzyme classification > EC_1 oxidoreductases > EC_1.14 oxidoreductase acting on paired donor with incorporation or reduction of molecular oxygen (158):
MSTRG.6721 MSTRG.4414 MSTRG.22545 MSTRG.3128 MSTRG.13464 MSTRG.1581 MSTRG.25544 MSTRG.23724 MSTRG.13465 MSTRG.24691 MSTRG.458 MSTRG.24359 MSTRG.4883 MSTRG.5570 MSTRG.19780 MSTRG.25835 MSTRG.9336 MSTRG.3905 MSTRG.15068 MSTRG.4120 MSTRG.15069 MSTRG.8462 MSTRG.2532 MSTRG.24690 MSTRG.24358
MSTRG.10468 MSTRG.23789 MSTRG.25852 MSTRG.21889 MSTRG.15802 MSTRG.1315 MSTRG.16106 MSTRG.25052 MSTRG.4489 MSTRG.19221 MSTRG.12016 MSTRG.10989 MSTRG.20285 MSTRG.11505 MSTRG.27335 MSTRG.2846 MSTRG.14996 MSTRG.12768 MSTRG.21905 MSTRG.5081 MSTRG.11568 MSTRG.14752 MSTRG.9696 MSTRG.17191 MSTRG.3806
MSTRG.203 MSTRG.1936 MSTRG.18311 MSTRG.6223 MSTRG.22760 MSTRG.15743 MSTRG.9935 MSTRG.7242 MSTRG.28282 MSTRG.17112 MSTRG.5951 MSTRG.10946 MSTRG.25055 MSTRG.14997 MSTRG.5314 MSTRG.12068 MSTRG.23174 MSTRG.104 MSTRG.4085 MSTRG.15121 MSTRG.20130 MSTRG.19404 MSTRG.11765 MSTRG.16196 MSTRG.8000
MSTRG.15074 MSTRG.2020 MSTRG.23709 MSTRG.15071 MSTRG.10336 MSTRG.21907 MSTRG.26514 MSTRG.20670 MSTRG.18312 MSTRG.13466 MSTRG.2653 MSTRG.23175 MSTRG.16605 MSTRG.11101 MSTRG.15065 MSTRG.9911 MSTRG.6700 MSTRG.9910 MSTRG.1582 MSTRG.13152 MSTRG.28194 MSTRG.18317 MSTRG.24297 MSTRG.23714 MSTRG.26533
MSTRG.22708 MSTRG.23023 MSTRG.10453 MSTRG.25053 MSTRG.13159 MSTRG.4122 MSTRG.2291 MSTRG.2003 MSTRG.23569 MSTRG.12842 MSTRG.12067 MSTRG.6774 MSTRG.8461 MSTRG.1707 MSTRG.4312 MSTRG.2540 MSTRG.15070 MSTRG.4083 MSTRG.16318 MSTRG.16610 MSTRG.9523 MSTRG.20532 MSTRG.19220 MSTRG.10606 MSTRG.15754
MSTRG.5967 MSTRG.23708 MSTRG.20284 MSTRG.24987 MSTRG.9591 MSTRG.20828 MSTRG.7568 MSTRG.4082 MSTRG.5786 MSTRG.7067 MSTRG.23176 MSTRG.5706 MSTRG.7936 MSTRG.8334 MSTRG.17371 MSTRG.11776 MSTRG.4121 MSTRG.12767 MSTRG.4086 MSTRG.26332 MSTRG.19009 MSTRG.20769 MSTRG.20935 MSTRG.19405 MSTRG.1935
MSTRG.25832 MSTRG.4797 MSTRG.16770 MSTRG.11506 MSTRG.18302 MSTRG.16611 MSTRG.26850 MSTRG.103

Enzyme classification > EC_1 oxidoreductases > EC_1.17 oxidoreductase acting on CH or CH2 group (1):
MSTRG.3172

Enzyme classification > EC_1 oxidoreductases > EC_1.18 oxidoreductase acting on iron-sulfur protein as donor (3):
- MSTRG.13270
- MSTRG.14798
- MSTRG.23404

Enzyme classification > EC_1 oxidoreductases > EC_1.2 oxidoreductase acting on aldehyde or oxo group of donor (4):
- MSTRG.21380
- MSTRG.23275
- MSTRG.1432
- MSTRG.18424

Enzyme classification > EC_1 oxidoreductases > EC_1.3 oxidoreductase acting on CH-CH group of donor (23):
MSTRG.1268 MSTRG.153 MSTRG.1531 MSTRG.15578 MSTRG.15920 MSTRG.16482 MSTRG.20073 MSTRG.20150 MSTRG.20326 MSTRG.22049 MSTRG.22050 MSTRG.23498 MSTRG.2397 MSTRG.24082 MSTRG.25184 MSTRG.25486 MSTRG.25717 MSTRG.27209 MSTRG.27210 MSTRG.27518 MSTRG.4313 MSTRG.7901 MSTRG.9647

Enzyme classification > EC_1 oxidoreductases > EC_1.4 oxidoreductase acting on CH-NH2 group of donor (5):
- MSTRG.23160
- MSTRG.23086
- MSTRG.23084
- MSTRG.11486
- MSTRG.4352

Enzyme classification > EC_1 oxidoreductases > EC_1.6 oxidoreductase acting on NADH or NADPH (1):
- MSTRG.19606

Enzyme classification > EC_1 oxidoreductases > EC_1.8 oxidoreductase acting on sulfur group of donor (1):
- MSTRG.7597

Identifier: 50.1
Parent bin: Enzyme classification
Child terms with annotated genes: Enzyme classification > EC_1 oxidoreductases > EC_1.1 oxidoreductase acting on CH-OH group of donor (72); Enzyme classification > EC_1 oxidoreductases > EC_1.10 oxidoreductase acting on diphenol or related substance as donor (33); Enzyme classification > EC_1 oxidoreductases > EC_1.13 oxidoreductase acting on single donor with incorporation of molecular oxygen (oxygenase) (8); Enzyme classification > EC_1 oxidoreductases > EC_1.14 oxidoreductase acting on paired donor with incorporation or reduction of molecular oxygen (158); Enzyme classification > EC_1 oxidoreductases > EC_1.17 oxidoreductase acting on CH or CH2 group (1); Enzyme classification > EC_1 oxidoreductases > EC_1.18 oxidoreductase acting on iron-sulfur protein as donor (3); Enzyme classification > EC_1 oxidoreductases > EC_1.2 oxidoreductase acting on aldehyde or oxo group of donor (4); Enzyme classification > EC_1 oxidoreductases > EC_1.3 oxidoreductase acting on CH-CH group of donor (23); Enzyme classification > EC_1 oxidoreductases > EC_1.4 oxidoreductase acting on CH-NH2 group of donor (5); Enzyme classification > EC_1 oxidoreductases > EC_1.6 oxidoreductase acting on NADH or NADPH (1); Enzyme classification > EC_1 oxidoreductases > EC_1.8 oxidoreductase acting on sulfur group of donor (1)
